Isopentenyl diphosphate biosynthesis via mevalonate pathway in Microdochium bolleyi

Class: Isoprenoid biosynthesis. Proteins placed by automatic annotation (unreviewed entries).

Sub-pathway: isopentenyl diphosphate from (R)-mevalonate
Step 1 of 3: mevalonate kinase (EC 2.7.1.36). Genes: Micbo1qcDRAFT_203389 (A0A136J814)
  (R)-mevalonate + ATP = (R)-5-phosphomevalonate + ADP + H(+) [RHEA:17065]
Step 2 of 3: phosphomevalonate kinase (EC 2.7.4.2). Genes: Micbo1qcDRAFT_230848 (A0A136JER0)
  (R)-5-phosphomevalonate + ATP = (R)-5-diphosphomevalonate + ADP [RHEA:16341]
Step 3 of 3: diphosphomevalonate decarboxylase (EC 4.1.1.33). Genes: Micbo1qcDRAFT_155252 (A0A136JHP6)
  (R)-5-diphosphomevalonate + ATP = isopentenyl diphosphate + ADP + CO2 + phosphate [RHEA:23732]
